Peptidoglycan biosynthesis - Rickettsia parkeri
KEGG pathway rpp00550
Organism: Rickettsia parkeri (Prokaryotes > Bacteria > Alphaproteobacteria > Rickettsia)
The steps and any description are KEGG's general ones. This genome's genes are matched to them by orthology.
Class: Metabolism > Glycan biosynthesis and metabolism

Reactions:
UDP-N-acetyl-alpha-D-glucosamine => UDP-N-acetyl-3-(1-carboxyvinyl)-D-glucosamine. Phosphoenolpyruvate + UDP-N-acetyl-alpha-D-glucosamine <=> UDP-N-acetyl-3-(1-carboxyvinyl)-D-glucosamine + Orthophosphate (R00660, EC 2.5.1.7). Catalysed by UDP-N-acetylglucosamine 1-carboxyvinyltransferase: MC1_04960.
UDP-N-acetyl-3-(1-carboxyvinyl)-D-glucosamine => UDP-N-acetylmuramate. UDP-N-acetylmuramate + NAD+ <=> UDP-N-acetyl-3-(1-carboxyvinyl)-D-glucosamine + NADH + H+ (R03191, EC 1.3.1.98). Catalysed by UDP-N-acetylmuramate dehydrogenase: murB (MC1_01865).
UDP-N-acetylmuramate => UDP-N-acetylmuramoyl-L-alanine. ATP + UDP-N-acetylmuramate + L-Alanine <=> ADP + Orthophosphate + UDP-N-acetylmuramoyl-L-alanine (R03193, EC 6.3.2.8). Catalysed by UDP-N-acetylmuramate--alanine ligase: murC (MC1_01860).
UDP-N-acetylmuramoyl-L-alanine => UDP-N-acetylmuramoyl-L-alanyl-D-glutamate. ATP + UDP-N-acetylmuramoyl-L-alanine + D-Glutamate <=> ADP + Orthophosphate + UDP-N-acetylmuramoyl-L-alanyl-D-glutamate (R02783, EC 6.3.2.9). Catalysed by UDP-N-acetylmuramoylalanine--D-glutamate ligase: murD (MC1_03150).
UDP-N-acetylmuramoyl-L-alanyl-gamma-D-glutamyl-L-lysine + D-Alanyl-D-alanine => UDPMurNAc(oyl-L-Ala-D-gamma-Glu-L-Lys-D-Ala-D-Ala). ATP + UDP-N-acetylmuramoyl-L-alanyl-gamma-D-glutamyl-L-lysine + D-Alanyl-D-alanine <=> ADP + Orthophosphate + UDPMurNAc(oyl-L-Ala-D-gamma-Glu-L-Lys-D-Ala-D-Ala) (R04573, EC 6.3.2.10). Catalysed by UDP-N-acetylmuramoyl-tripeptide--D-alanyl-D-alanine ligase: MC1_05095.
UDPMurNAc(oyl-L-Ala-D-gamma-Glu-L-Lys-D-Ala-D-Ala) + di-trans,poly-cis-Undecaprenyl phosphate => MurAc(oyl-L-Ala-D-gamma-Glu-L-Lys-D-Ala-D-Ala)-diphospho-undecaprenol. UDPMurNAc(oyl-L-Ala-D-gamma-Glu-L-Lys-D-Ala-D-Ala) + di-trans,poly-cis-Undecaprenyl phosphate <=> UMP + MurAc(oyl-L-Ala-D-gamma-Glu-L-Lys-D-Ala-D-Ala)-diphospho-undecaprenol (R05629, EC 2.7.8.13). Catalysed by phospho-N-acetylmuramoyl-pentapeptide-transferase: mraY (MC1_05090).
MurAc(oyl-L-Ala-D-gamma-Glu-L-Lys-D-Ala-D-Ala)-diphospho-undecaprenol => Undecaprenyl-diphospho-N-acetylmuramoyl-(N-acetylglucosamine)-L-alanyl-gamma-D-glutamyl-L-lysyl-D-alanyl-D-alanine. MurAc(oyl-L-Ala-D-gamma-Glu-L-Lys-D-Ala-D-Ala)-diphospho-undecaprenol + UDP-N-acetyl-alpha-D-glucosamine <=> Undecaprenyl-diphospho-N-acetylmuramoyl-(N-acetylglucosamine)-L-alanyl-gamma-D-glutamyl-L-lysyl-D-alanyl-D-alanine + UDP (R05662, EC 2.4.1.227). Catalysed by UDP-N-acetylglucosamine--N-acetylmuramyl-(pentapeptide) pyrophosphoryl-undecaprenol N-acetylglucosamine transferase: murG (MC1_03160).
UDP-N-acetylmuramoyl-L-alanyl-D-glutamate => UDP-N-acetylmuramoyl-L-alanyl-gamma-D-glutamyl-meso-2,6-diaminopimelate. ATP + UDP-N-acetylmuramoyl-L-alanyl-D-glutamate + meso-2,6-Diaminoheptanedioate <=> ADP + Orthophosphate + UDP-N-acetylmuramoyl-L-alanyl-gamma-D-glutamyl-meso-2,6-diaminopimelate (R02788, EC 6.3.2.13). Catalysed by UDP-N-acetylmuramoyl-L-alanyl-D-glutamate--2,6-diaminopimelate ligase: murE (MC1_05100).
UDP-N-acetylmuramoyl-L-alanyl-gamma-D-glutamyl-meso-2,6-diaminopimelate + D-Alanyl-D-alanine => UDP-N-acetylmuramoyl-L-alanyl-D-glutamyl-6-carboxy-L-lysyl-D-alanyl-D-alanine. ATP + UDP-N-acetylmuramoyl-L-alanyl-gamma-D-glutamyl-meso-2,6-diaminopimelate + D-Alanyl-D-alanine <=> ADP + Orthophosphate + UDP-N-acetylmuramoyl-L-alanyl-D-glutamyl-6-carboxy-L-lysyl-D-alanyl-D-alanine (R04617, EC 6.3.2.10). Catalysed by UDP-N-acetylmuramoyl-tripeptide--D-alanyl-D-alanine ligase: MC1_05095.
UDP-N-acetylmuramoyl-L-alanyl-D-glutamyl-6-carboxy-L-lysyl-D-alanyl-D-alanine + di-trans,poly-cis-Undecaprenyl phosphate => Undecaprenyl-diphospho-N-acetylmuramoyl-L-alanyl-D-glutamyl-meso-2,6-diaminopimeloyl-D-alanyl-D-alanine. UDP-N-acetylmuramoyl-L-alanyl-D-glutamyl-6-carboxy-L-lysyl-D-alanyl-D-alanine + di-trans,poly-cis-Undecaprenyl phosphate <=> UMP + Undecaprenyl-diphospho-N-acetylmuramoyl-L-alanyl-D-glutamyl-meso-2,6-diaminopimeloyl-D-alanyl-D-alanine (R05630, EC 2.7.8.13). Catalysed by phospho-N-acetylmuramoyl-pentapeptide-transferase: mraY.
Undecaprenyl-diphospho-N-acetylmuramoyl-L-alanyl-D-glutamyl-meso-2,6-diaminopimeloyl-D-alanyl-D-alanine => Undecaprenyl-diphospho-N-acetylmuramoyl-(N-acetylglucosamine)-L-alanyl-D-glutamyl-meso-2,6-diaminopimeloyl-D-alanyl-D-alanine. Undecaprenyl-diphospho-N-acetylmuramoyl-L-alanyl-D-glutamyl-meso-2,6-diaminopimeloyl-D-alanyl-D-alanine + UDP-N-acetyl-alpha-D-glucosamine <=> Undecaprenyl-diphospho-N-acetylmuramoyl-(N-acetylglucosamine)-L-alanyl-D-glutamyl-meso-2,6-diaminopimeloyl-D-alanyl-D-alanine + UDP (R05032, EC 2.4.1.227). Catalysed by UDP-N-acetylglucosamine--N-acetylmuramyl-(pentapeptide) pyrophosphoryl-undecaprenol N-acetylglucosamine transferase: murG.
UDP-N-acetyl-3-(1-carboxyvinyl)-D-glucosamine => UDP-N-acetylmuramate. UDP-N-acetylmuramate + NADP+ <=> UDP-N-acetyl-3-(1-carboxyvinyl)-D-glucosamine + NADPH + H+ (R03192, EC 1.3.1.98). Catalysed by UDP-N-acetylmuramate dehydrogenase: murB.
D-Alanine <=> D-Alanyl-D-alanine. ATP + 2 D-Alanine <=> ADP + Orthophosphate + D-Alanyl-D-alanine (R01150, EC 6.3.2.4). Catalysed by D-alanine-D-alanine ligase: ddl (MC1_01870).
trans,trans-Farnesyl diphosphate => di-trans,poly-cis-Undecaprenyl diphosphate. trans,trans-Farnesyl diphosphate + 8 Isopentenyl diphosphate <=> di-trans,poly-cis-Undecaprenyl diphosphate + 8 Diphosphate (R06447, EC 2.5.1.31). Catalysed by undecaprenyl diphosphate synthase: MC1_03340.

Other genes on the map:
MC1_06865: Penicillin-binding protein 1A [K05366; EC 2.4.99.28, 3.4.16.4]
MC1_03155: cell division protein FtsW [K03588; EC 2.4.99.28]
MC1_02130: rod shape-determining protein rodA [K05837; EC 2.4.99.28]
MC1_04800: penicillin-binding protein [K05515; EC 3.4.16.4]
MC1_04815: penicillin-binding protein [K03587; EC 3.4.16.4]
MC1_03030: Penicillin-binding protein dacF precursor [K07258; EC 3.4.16.4]
